XMP biosynthesis via salvage pathway in Rhodovulum adriaticum

Class: Purine metabolism. Proteins placed by automatic annotation (unreviewed entries).

Sub-pathway: XMP from xanthine
Step 1 of 1: xanthine phosphoribosyltransferase (EC 2.4.2.22); hypoxanthine phosphoribosyltransferase (EC 2.4.2.8). Genes: gpt (EV656_103128, A0A4R2NUZ9)
  XMP + diphosphate = xanthine + 5-phospho-alpha-D-ribose 1-diphosphate [RHEA:10800]
  GMP + diphosphate = guanine + 5-phospho-alpha-D-ribose 1-diphosphate [RHEA:25424]
  IMP + diphosphate = hypoxanthine + 5-phospho-alpha-D-ribose 1-diphosphate [RHEA:17973]
